Lipoate biosynthesis in Conchiformibius steedae DSM 2580

Genome GCF_014054725.1 (Betaproteobacteria); 2 of 3 orthologous groups present.

- LipA, Lipoate synthase (COG0320; EC 2.8.1.8): H3L98_RS03610 (WP_027022423.1, 322 aa)
  [[Fe-S] cluster scaffold protein carrying a second [4Fe-4S](2+) cluster] + N(6)-octanoyl-L-lysyl-[protein] + 2 oxidized [2Fe-2S]-[ferredoxin] + 2 S-adenosyl-L-methionine + 4 H(+) = [[Fe-S] cluster scaffold protein] + N(6)-[(R)-dihydrolipoyl]-L-lysyl-[protein] + 4 Fe(3+) + 2 hydrogen sulfide + 2 5'-deoxyadenosine + 2 L-methionine + 2 reduced [2Fe-2S]-[ferredoxin]
- LipB, Lipoate-protein ligase B (COG0321; EC 2.3.1.181): H3L98_RS03640 (WP_027022429.1, 201 aa)
  octanoyl-[ACP] + L-lysyl-[protein] = N(6)-octanoyl-L-lysyl-[protein] + holo-[ACP] + H(+)
Not found in this genome: LplA (COG0095)
